A KEGG organism pathway
Organism: Kitasatospora hibisci (Prokaryotes > Bacteria > Actinomycetota > Kitasatospora)
The steps and any description are KEGG's general ones. This genome's genes are matched to them by orthology.
Only part of this genome's gene assignments is listed here.

Reaction sequence 1 (genes listed for only part of it)
(1) L-Aspartate => 4-Phospho-L-aspartate. Reaction R00480.
(2) 4-Phospho-L-aspartate => L-Aspartate 4-semialdehyde. Reaction R02291.
(3) L-Aspartate 4-semialdehyde => (2S,4S)-4-Hydroxy-2,3,4,5-tetrahydrodipicolinate. Reaction R10147.
(4) (2S,4S)-4-Hydroxy-2,3,4,5-tetrahydrodipicolinate => 2,3,4,5-Tetrahydrodipicolinate. 2,3,4,5-Tetrahydrodipicolinate + NAD+ + H2O <=> (2S,4S)-4-Hydroxy-2,3,4,5-tetrahydrodipicolinate + NADH + H+ (R04198, EC 1.17.1.8). Catalysed by 4-hydroxy-tetrahydrodipicolinate reductase: dapB (ACF9IK_23975). Alternatively: 2,3,4,5-Tetrahydrodipicolinate + NADP+ + H2O <=> (2S,4S)-4-Hydroxy-2,3,4,5-tetrahydrodipicolinate + NADPH + H+ (R04199, EC 1.17.1.8). Catalysed by 4-hydroxy-tetrahydrodipicolinate reductase: dapB.
(5) 2,3,4,5-Tetrahydrodipicolinate => N-Succinyl-2-L-amino-6-oxoheptanedioate. Succinyl-CoA + 2,3,4,5-Tetrahydrodipicolinate + H2O <=> CoA + N-Succinyl-2-L-amino-6-oxoheptanedioate (R04365, EC 2.3.1.117). Catalysed by 2,3,4,5-tetrahydropyridine-2,6-dicarboxylate N-succinyltransferase: dapD (ACF9IK_24115).
(6) N-Succinyl-2-L-amino-6-oxoheptanedioate <=> N-Succinyl-LL-2,6-diaminoheptanedioate. Reaction R04475.
(7) N-Succinyl-LL-2,6-diaminoheptanedioate => LL-2,6-Diaminoheptanedioate. N-Succinyl-LL-2,6-diaminoheptanedioate + H2O <=> Succinate + LL-2,6-Diaminoheptanedioate (R02734, EC 3.5.1.18). Catalysed by succinyl-diaminopimelate desuccinylase: dapE (ACF9IK_13780).
(8) LL-2,6-Diaminoheptanedioate <=> meso-2,6-Diaminoheptanedioate (R02735, EC 5.1.1.7). Catalysed by diaminopimelate epimerase: dapF (ACF9IK_11640).
(9) meso-2,6-Diaminoheptanedioate => L-Lysine. meso-2,6-Diaminoheptanedioate <=> L-Lysine + CO2 (R00451, EC 4.1.1.20). Catalysed by diaminopimelate decarboxylase: lysA (ACF9IK_12980).

Further reactions
LysW-gamma-L-alpha-aminoadipyl 6-phosphate => LysW-gamma-L-alpha-aminoadipate 6-semialdehyde. LysW-gamma-L-alpha-aminoadipyl 6-phosphate + NADPH + H+ <=> LysW-gamma-L-alpha-aminoadipate 6-semialdehyde + NADP+ + Orthophosphate (R09777, EC 1.2.1.103). Catalysed by [amino group carrier protein]-6-phospho-L-2-aminoadipate/5-phospho-L-glutamate reductase: argC (ACF9IK_36775).
UDP-N-acetylmuramoyl-L-alanyl-gamma-D-glutamyl-meso-2,6-diaminopimelate => UDP-N-acetylmuramoyl-L-alanyl-D-glutamyl-6-carboxy-L-lysyl-D-alanyl-D-alanine. ATP + UDP-N-acetylmuramoyl-L-alanyl-gamma-D-glutamyl-meso-2,6-diaminopimelate + D-Alanyl-D-alanine <=> ADP + Orthophosphate + UDP-N-acetylmuramoyl-L-alanyl-D-glutamyl-6-carboxy-L-lysyl-D-alanyl-D-alanine (R04617, EC 6.3.2.10). Catalysed by UDP-N-acetylmuramoyl-tripeptide--D-alanyl-D-alanine ligase: murF (ACF9IK_26165).

The pathway described above: Lysine biosynthesis - Kitasatospora hibisci
KEGG pathway knb00300
Class: Metabolism > Amino acid metabolism

Modules complete in this genome
Lysine biosynthesis, succinyl-DAP pathway, aspartate => lysine (M00016)
